Organism: Shewanella frigidimarina NCIMB 400. Proteins placed by automatic annotation (unreviewed entries).

Sub-pathway: L-tryptophan from chorismate
Step 1 of 5: anthranilate synthase (EC 4.1.3.27). Genes: Sfri_1429 (Q084N4)
  chorismate + L-glutamine = anthranilate + pyruvate + L-glutamate + H(+) [RHEA:21732]
Step 4 of 5: indole-3-glycerol-phosphate synthase (EC 4.1.1.48); phosphoribosylanthranilate isomerase (EC 5.3.1.24). Genes: trpC (Sfri_1426, Q084N7)
  1-(2-carboxyphenylamino)-1-deoxy-D-ribulose 5-phosphate + H(+) = (1S,2R)-1-C-(indol-3-yl)glycerol 3-phosphate + CO2 + H2O [RHEA:23476]
  N-(5-phospho-beta-D-ribosyl)anthranilate = 1-(2-carboxyphenylamino)-1-deoxy-D-ribulose 5-phosphate [RHEA:21540]
Step 5 of 5: tryptophan synthase (EC 4.2.1.20). Genes: trpA (Sfri_1424, Q084N9)
  (1S,2R)-1-C-(indol-3-yl)glycerol 3-phosphate + L-serine = D-glyceraldehyde 3-phosphate + L-tryptophan + H2O [RHEA:10532]

Pathway: L-tryptophan biosynthesis (amino-acid biosynthesis) in Shewanella frigidimarina NCIMB 400.
